Xylene degradation - Arsenicicoccus sp. oral taxon 190
KEGG pathway ars00622
Organism: Arsenicicoccus sp. oral taxon 190 (Prokaryotes > Bacteria > Actinomycetota > Arsenicicoccus)
Derived from the reference map by orthology, which does not show that the pathway is active here.
Class: Metabolism > Xenobiotics biodegradation and metabolism

## Reactions
* p-Tolualdehyde => Toluate. p-Tolualdehyde + NADP+ + H2O <=> Toluate + NADPH + H+ (R05289, EC 1.2.1.28). Catalysed by benzaldehyde dehydrogenase (NAD): ADJ73_10285.
* 2-Methylbenzaldehyde => o-Toluate. 2-Methylbenzaldehyde + NADP+ + H2O <=> o-Toluate + NADPH + H+ (R05663, EC 1.2.1.28). Catalysed by benzaldehyde dehydrogenase (NAD): ADJ73_10285.
* 3-Methylbenzaldehyde => m-Methylbenzoate. 3-Methylbenzaldehyde + NADP+ + H2O <=> m-Methylbenzoate + NADPH + H+ (R05664, EC 1.2.1.28). Catalysed by benzaldehyde dehydrogenase (NAD): ADJ73_10285.
